Ubiquinone and other terpenoid-quinone biosynthesis - Azorhizobium caulinodans
KEGG pathway azc00130
Organism: Azorhizobium caulinodans (Prokaryotes > Bacteria > Alphaproteobacteria > Azorhizobium)
Derived from the reference map by orthology, which does not show that the pathway is active here.
Class: Metabolism > Metabolism of cofactors and vitamins

Ubiquinone biosynthesis, prokaryotes, chorismate (+ polyprenyl-PP) => ubiquinol (module M00117, partly present)
(1) Chorismate <=> 4-Hydroxybenzoate. Reaction R01302. No gene is listed for this step.
(2) 4-Hydroxybenzoate + all-trans-Polyprenyl diphosphate => 4-Hydroxy-3-polyprenylbenzoate. all-trans-Polyprenyl diphosphate + 4-Hydroxybenzoate <=> 4-Hydroxy-3-polyprenylbenzoate + Diphosphate (R05000, EC 2.5.1.39). Catalysed by 4-hydroxybenzoate polyprenyltransferase: AZC_2378.
(3) 4-Hydroxy-3-polyprenylbenzoate => 2-Polyprenylphenol. Reaction R04985. No gene is listed for this step.
(4) 2-Polyprenylphenol => 2-Polyprenyl-6-hydroxyphenol. Reaction R08768. No gene is listed for this step.
(5) 2-Polyprenyl-6-hydroxyphenol => 2-Polyprenyl-6-methoxyphenol. 2-Polyprenyl-6-hydroxyphenol + S-Adenosyl-L-methionine <=> 2-Polyprenyl-6-methoxyphenol + S-Adenosyl-L-homocysteine (R08769, EC 2.1.1.222). Catalysed by 2-polyprenyl-6-hydroxyphenyl methylase / 3-demethylubiquinone-9 3-methyltransferase: AZC_4300.
(6) 2-Polyprenyl-6-methoxyphenol => 2-Methoxy-6-all-trans-polyprenyl-1,4-benzoquinol. 2-Polyprenyl-6-methoxyphenol + Oxygen <=> 2-Methoxy-6-all-trans-polyprenyl-1,4-benzoquinol + H2O (R12658, EC 1.14.13.-). Catalysed by 2-octaprenyl-6-methoxyphenol hydroxylase: AZC_1998, AZC_4229.
(7) 2-Methoxy-6-all-trans-polyprenyl-1,4-benzoquinol => 5-Methoxy-2-methyl-3-(all-trans-polyprenyl)benzene-1,4-diol. S-Adenosyl-L-methionine + 2-Methoxy-6-all-trans-polyprenyl-1,4-benzoquinol <=> S-Adenosyl-L-homocysteine + 5-Methoxy-2-methyl-3-(all-trans-polyprenyl)benzene-1,4-diol (R09737, EC 2.1.1.201). Catalysed by demethylmenaquinone methyltransferase / 2-methoxy-6-polyprenyl-1,4-benzoquinol methylase: ubiE (AZC_3919).
(8) 5-Methoxy-2-methyl-3-(all-trans-polyprenyl)benzene-1,4-diol => 3-Demethylubiquinol. Reaction R12067. No gene is listed for this step.
(9) 3-Demethylubiquinol => Ubiquinol. S-Adenosyl-L-methionine + 3-Demethylubiquinol <=> S-Adenosyl-L-homocysteine + Ubiquinol (R12657, EC 2.1.1.64). Catalysed by 2-polyprenyl-6-hydroxyphenyl methylase / 3-demethylubiquinone-9 3-methyltransferase: AZC_4300.

Further reactions
  Demethylmenaquinol => Menaquinol. Demethylmenaquinol + S-Adenosyl-L-methionine <=> Menaquinol + S-Adenosyl-L-homocysteine (R09736, EC 2.1.1.163). Catalysed by demethylmenaquinone methyltransferase / 2-methoxy-6-polyprenyl-1,4-benzoquinol methylase: ubiE.
  Phylloquinone => Phylloquinol. Phylloquinone + NADH + H+ <=> Phylloquinol + NAD+ (R03816, EC 1.6.5.2). Catalysed by NAD(P)H dehydrogenase (quinone): AZC_4684; NAD(P)H dehydrogenase (quinone): wrbA (AZC_4089).
  Menaquinone => Menaquinol. Menaquinone + H+ + NADH <=> Menaquinol + NAD+ (R02964, EC 1.6.5.2). Catalysed by NAD(P)H dehydrogenase (quinone): AZC_4684; NAD(P)H dehydrogenase (quinone): wrbA.
  4-Hydroxybenzoyl-CoA => 4-Hydroxybenzoate. 4-Hydroxybenzoyl-CoA + H2O <=> 4-Hydroxybenzoate + CoA (R01301, EC 3.1.2.23). Catalysed by 4-hydroxybenzoyl-CoA thioesterase: AZC_3186.
  2-Polyprenyl-6-methoxyphenol + Oxygen <=> 2-Polyprenyl-6-methoxy-1,4-benzoquinone + H2O (R08773, EC 1.14.13.-). Catalysed by 2-octaprenyl-6-methoxyphenol hydroxylase: AZC_1998, AZC_4229.
  2-Polyprenyl-6-methoxy-1,4-benzoquinone + S-Adenosyl-L-methionine <=> 2-Polyprenyl-3-methyl-6-methoxy-1,4-benzoquinone + S-Adenosyl-L-homocysteine (R08774). Catalysed by demethylmenaquinone methyltransferase / 2-methoxy-6-polyprenyl-1,4-benzoquinol methylase: ubiE.
